LPS O-antigen biosynthesis in Endozoicomonas montiporae

Class: Bacterial outer membrane biogenesis. Proteins placed by automatic annotation (unreviewed entries).

Member: dTDP-4-dehydrorhamnose reductase (EC 1.1.1.133). Genes: GZ77_11835 (A0A081N910)
  dTDP-beta-L-rhamnose + NADP(+) = dTDP-4-dehydro-beta-L-rhamnose + NADPH + H(+) [RHEA:21796]
